# Mesomycoplasma lagogenitalium 12MS

Carbohydrate-active enzymes of this genome, by CAZy family (locus or protein name [GenBank protein]).
Taxonomy ID: 171286
Lineage: cellular organisms; Bacteria; Bacillati; Mycoplasmatota; Mycoplasmoidales; Metamycoplasmataceae; Mesomycoplasma
Glycoside Hydrolases (GH) in 7 proteins; GlycosylTransferases (GT) in 5 proteins; Carbohydrate Esterases (CE) in 1 proteins; Carbohydrate-Binding Modules (CBM) in 1 proteins

GH1
  QEG99_03720 [WGI36547.1]
  QEG99_03730 [WGI36549.1]
GH13
  QEG99_00480 [WGI36752.1]
  QEG99_00470 [WGI36750.1]
GH32
  QEG99_01220 [WGI36889.1]
GH65
  QEG99_00485 [WGI36753.1]
GT2
  QEG99_01605 [WGI36961.1]
  QEG99_04030 (fragment) [WGI36604.1]
  QEG99_04055 [WGI36609.1]
GT4
  QEG99_04050 [WGI36608.1]
  QEG99_04035 [WGI36605.1]
CE9
  QEG99_00270 [WGI36710.1]
CBM48+GH13
  QEG99_00475 [WGI36751.1]